# Pentose and glucuronate interconversions - Mesorhizobium mediterraneum
KEGG pathway mmei00040
Organism: Mesorhizobium mediterraneum (Prokaryotes > Bacteria > Alphaproteobacteria > Mesorhizobium)
The steps and any description are KEGG's general ones. This genome's genes are matched to them by orthology.
Class: Metabolism > Carbohydrate metabolism

Glucuronate degradation, glucuronate => pyruvate + glyceraldehyde-3P (module M00061, complete in this genome):
1) D-Glucuronate <=> D-Fructuronate (R01482, EC 5.3.1.12). Catalysed by glucuronate isomerase: uxaC (LRP31_05570).
2) D-Fructuronate <=> D-Mannonate. D-Mannonate + NAD+ <=> D-Fructuronate + NADH + H+ (R02454, EC 1.1.1.57). Catalysed by fructuronate reductase: LRP31_05245, LRP31_05565.
3) D-Mannonate <=> 2-Dehydro-3-deoxy-D-gluconate. D-Mannonate <=> 2-Dehydro-3-deoxy-D-gluconate + H2O (R05606, EC 4.2.1.8). Catalysed by mannonate dehydratase: uxuA (LRP31_08155), uxuA (LRP31_14220).
4) 2-Dehydro-3-deoxy-D-gluconate <=> 2-Dehydro-3-deoxy-6-phospho-D-gluconate. ATP + 2-Dehydro-3-deoxy-D-gluconate <=> ADP + 2-Dehydro-3-deoxy-6-phospho-D-gluconate (R01541, EC 2.7.1.45). Catalysed by 2-dehydro-3-deoxygluconokinase: LRP31_18465.
5) 2-Dehydro-3-deoxy-6-phospho-D-gluconate <=> Pyruvate + D-Glyceraldehyde 3-phosphate. 2-Dehydro-3-deoxy-6-phospho-D-gluconate <=> D-Glyceraldehyde 3-phosphate + Pyruvate (R05605, EC 4.1.2.14). Catalysed by 2-dehydro-3-deoxyphosphogluconate aldolase / (4S)-4-hydroxy-2-oxoglutarate aldolase: LRP31_11860.

Further reactions:
* UDP-glucose <=> UDP-glucuronate. UDP-glucose + H2O + 2 NAD+ <=> UDP-glucuronate + 2 NADH + 2 H+ (R00286, EC 1.1.1.22). Catalysed by UDPglucose 6-dehydrogenase: LRP31_01175.
* D-Xylulose <=> D-Xylulose 5-phosphate. ATP + D-Xylulose <=> ADP + D-Xylulose 5-phosphate (R01639, EC 2.7.1.17). Catalysed by xylulokinase: xylB (LRP31_01805), LRP31_14160.
* D-Glucose 1-phosphate => UDP-glucose. UTP + D-Glucose 1-phosphate <=> Diphosphate + UDP-glucose (R00289, EC 2.7.7.9). Catalysed by UTP--glucose-1-phosphate uridylyltransferase: LRP31_01125, galU (LRP31_11745).
* D-Galacturonate <=> D-Tagaturonate (R01983, EC 5.3.1.12). Catalysed by glucuronate isomerase: uxaC.
* 3-Dehydro-L-gulonate => 3-Dehydro-L-gulonate 6-phosphate. 3-Dehydro-L-gulonate + ATP <=> 3-Dehydro-L-gulonate 6-phosphate + ADP (R07127, EC 2.7.1.53). Catalysed by L-xylulokinase: LRP31_28375.
* L-Xylulose <=> L-Xylulose 5-phosphate. ATP + L-Xylulose <=> ADP + L-Xylulose 5-phosphate (R01901, EC 2.7.1.53). Catalysed by L-xylulokinase: LRP31_28375.
* L-Xylulose <=> L-Lyxose (R01906, EC 5.3.1.-). Catalysed by L-rhamnose isomerase / sugar isomerase: rhaI (LRP31_32075).
* D-Xylose => D-Xylonolactone. D-Xylose + NAD+ <=> D-Xylonolactone + NADH + H+ (R01429, EC 1.1.1.175). Catalysed by D-xylose 1-dehydrogenase: LRP31_12135.
* D-Xylonate <=> 2-Dehydro-3-deoxy-D-xylonate. D-Xylonate <=> 2-Dehydro-3-deoxy-D-xylonate + H2O (R02429, EC 4.2.1.82). Catalysed by xylonate dehydratase: LRP31_00675.
* 2,5-Dioxopentanoate => 2-Oxoglutarate. 2,5-Dioxopentanoate + NAD+ + H2O <=> 2-Oxoglutarate + NADH + H+ (R11768, EC 1.2.1.-). Catalysed by alpha-ketoglutaric semialdehyde dehydrogenase: LRP31_01260.
* D-Xylose <=> D-Xylulose (R01432, EC 5.3.1.5). Catalysed by xylose isomerase: xylA (LRP31_01815), LRP31_15645.
* D-Xylulose <=> D-Lyxose (R01898, EC 5.3.1.15). Catalysed by D-lyxose ketol-isomerase: LRP31_24400.
* 5-Dehydro-4-deoxy-D-glucuronate <=> (4S)-4,6-Dihydroxy-2,5-dioxohexanoate (R04383, EC 5.3.1.17). Catalysed by 4-deoxy-L-threo-5-hexosulose-uronate ketol-isomerase: kduI (LRP31_05595).
* 4-Deoxy-L-threo-hex-4-enopyranuronate <=> 5-Dehydro-4-deoxy-D-glucuronate (R13196, EC 4.2.99.25). Catalysed by unsaturated pyranuronate lyase: LRP31_05605.
* 2-Dehydro-3-deoxy-D-gluconate <=> (4S)-4,6-Dihydroxy-2,5-dioxohexanoate. 2-Dehydro-3-deoxy-D-gluconate + NAD+ <=> (4S)-4,6-Dihydroxy-2,5-dioxohexanoate + NADH + H+ (R01542, EC 1.1.1.127). Catalysed by 2-dehydro-3-deoxy-D-gluconate 5-dehydrogenase: kduD (LRP31_05600).
* D-Ribulose 5-phosphate <=> D-Xylulose 5-phosphate (R01529, EC 5.1.3.1). Catalysed by ribulose-phosphate 3-epimerase: rpe (LRP31_03115), LRP31_07160, rpe (LRP31_13870).
* D-Ribulose <=> D-Ribulose 5-phosphate. ATP + D-Ribulose <=> ADP + D-Ribulose 5-phosphate (R01526, EC 2.7.1.16, 2.7.1.47). Catalysed by L-ribulokinase: LRP31_31250; D-ribulokinase: LRP31_02755; D-ribulokinase: LRP31_08250.
* D-Ribulose 1-phosphate <=> Glycerone phosphate + Glycolaldehyde (R12696, EC 4.1.2.17). Catalysed by L-fuculose-phosphate aldolase: LRP31_27845.
* L-Ribulose <=> L-Ribulose 5-phosphate. ATP + L-Ribulose <=> ADP + L-Ribulose 5-phosphate (R02439, EC 2.7.1.16). Catalysed by L-ribulokinase: LRP31_31250.

Modules complete in this genome:
* Glucuronate degradation, glucuronate => pyruvate + glyceraldehyde-3P (M00061)
